One subsystem of Corynebacterium-Pseudopelargi (paromita98/RECONSTRUCTION-OF-GENOME-SCALE-METABOLIC-MODEL), a genome-scale metabolic model of Corynebacterium pseudopelargi: 8 reactions and 3 genes.

1. ATP:alpha-D-glucose-1-phosphate adenylyltransferase, EC 2.7.7.27
   ATP + Glucose-1-phosphate ⇌ PPi + ADPglucose  (cytosol)
   Genes: NZ_CP033898_1_1521239_1520070

2. alpha-D-Glucose 1-phosphate 1,6-phosphomutase, EC 5.4.2.2, 2.7.5.1
   Glucose-1-phosphate ⇌ D-glucose-6-phosphate  (cytosol)
   Genes: NZ_CP033898_1_1819959_1818619

3. D-Ribose 1,5-phosphomutase, EC 5.4.2.2, 2.7.5.1
   Ribose 1-phosphate ⇌ ribose-5-phosphate  (cytosol)
   Genes: NZ_CP033898_1_1819959_1818619

4. alpha-D-Hexose 1-phosphate 1,6-phosphomutase, EC 5.4.2.2, 2.7.5.1
   alpha-D-Hexose 1-phosphate ⇌ alpha-D-Hexose 6-phosphate  (cytosol)
   Genes: NZ_CP033898_1_1819959_1818619

5. 1,4-alpha-glucan branching enzyme (glycogen -> bglycogen), EC 2.4.1.18
   branching glycogen → Glycogen  (cytosol)
   Genes: NZ_CP033898_1_1422035_1424182

6. 1,4-alpha-glucan branching enzyme, EC 2.4.1.18
   Amylose ⇌ Glycogen  (cytosol)
   Genes: NZ_CP033898_1_1422035_1424182

7. alpha-D-glucose 1,6-phosphomutase, EC 5.4.2.2, 2.7.5.1
   Glucose-1-phosphate ⇌ beta-D-Glucose 6-phosphate  (cytosol)
   Genes: NZ_CP033898_1_1819959_1818619

8. D-Ribose 1,5-phosphomutase, EC 5.4.2.2, 2.7.5.1
   Ribose 1-phosphate ⇌ alpha-D-Ribose 5-phosphate  (cytosol)
   Genes: NZ_CP033898_1_1819959_1818619

Subsystem: glycogen biosynthesis I (from ADP-D-Glucose)